(R)-pantothenate biosynthesis in Novosphingobium guangzhouense

Class: Cofactor biosynthesis. Proteins placed by automatic annotation (unreviewed entries).

Sub-pathway: (R)-pantoate from 3-methyl-2-oxobutanoate
Step 1 of 2: 3-methyl-2-oxobutanoate hydroxymethyltransferase (EC 2.1.2.11). Genes: panB (A8V01_04490, A0A2K2G220)
  (6R)-5,10-methylene-5,6,7,8-tetrahydrofolate + 3-methyl-2-oxobutanoate + H2O = 2-dehydropantoate + (6S)-5,6,7,8-tetrahydrofolate [RHEA:11824]
Step 2 of 2: 2-dehydropantoate 2-reductase (EC 1.1.1.169). Genes: A8V01_20595 (A0A2K2G008), A8V01_20575 (A0A2K2G025), A8V01_20505 (A0A2K2G045), A8V01_19980 (A0A2K2G0G3), A8V01_20000 (A0A2K2G0H9)
  (R)-pantoate + NADP(+) = 2-dehydropantoate + NADPH + H(+) [RHEA:16233]

Sub-pathway: (R)-pantothenate from (R)-pantoate and beta-alanine
Step 1 of 1: pantoate--beta-alanine ligase (AMP-forming) (EC 6.3.2.1). Genes: panC (A8V01_22840, A0A2K2FY30)
  (R)-pantoate + beta-alanine + ATP = (R)-pantothenate + AMP + diphosphate + H(+) [RHEA:10912]
